Longevity regulating pathway - Macaca nemestrina (pig-tailed macaque)
KEGG pathway mni04211
Organism: Macaca nemestrina (pig-tailed macaque) (Eukaryotes > Animals > Mammals > Primates)
Projected from a reference pathway through KEGG orthologs, so not all of it need apply to this organism.
Class: Organismal Systems > Aging

[Interactions and regulation (reference wiring, genes placed by orthology)]
* KL inhibits INSR and IRS1/IRS2/IRS4.
* INSR activates IRS1/IRS2/IRS4.
* IRS1/IRS2/IRS4 activates PIK3CB group (PIK3CB, PIK3CD, PIK3CA, PIK3R1, PIK3R2, PIK3R3).
* PIK3CB group activates Phosphatidylinositol-3,4,5-trisphosphate.
* Phosphatidylinositol-3,4,5-trisphosphate activates AKT3/AKT1/AKT2.
* AKT3/AKT1/AKT2 activates ADCY1 group (ADCY1, ADCY2, ADCY3, ADCY4, ADCY5, ADCY6, ADCY7, ADCY8, ADCY9).
* AKT3/AKT1/AKT2 activates MTOR/RPTOR/AKT1S1 by phosphorylation.
* AKT3/AKT1/AKT2 inhibits the complex of TSC2 + TSC1.
* AKT3/AKT1/AKT2 inhibits FOXO1/FOXO3 by phosphorylation.
* ADCY1 group activates 3',5'-Cyclic AMP.
* 3',5'-Cyclic AMP activates PRKACB/PRKACG/PRKACA.
* PRKACB/PRKACG/PRKACA inhibits FOXO1/FOXO3 by phosphorylation.
* PRKACB/PRKACG/PRKACA induces expression of EHMT1/EHMT2.
* FOXO1/FOXO3 induces expression of SOD2, CAT and ATG5.
* The complex of TSC2 + TSC1 inhibits RHEB.
* RHEB activates MTOR/RPTOR/AKT1S1.
* MTOR/RPTOR/AKT1S1 activates RPS6KB2/RPS6KB1 by phosphorylation.
* MTOR/RPTOR/AKT1S1 inhibits the complex of ULK1 + RB1CC1 + ATG13 + ATG101 and EIF4EBP1 by phosphorylation.
* EIF4EBP1 inhibits EIF4E2/EIF4E1B/EIF4E.
* INS activates INSR.
* IGF1 activates IGF1R.
* IGF1R activates HRAS/KRAS/NRAS.
* HRAS/KRAS/NRAS activates PIK3CB group.
* KL inhibits IGF1R.
* Sirolimus activates MTOR/RPTOR/AKT1S1.
* ADIPOQ activates ADIPOR2/ADIPOR1.
* ADIPOR2/ADIPOR1 activates APPL1.
* APPL1 activates Calcium cation.
* Calcium cation activates CAMKK2.
* CAMKK2 activates PRKAA1 group (PRKAA1, PRKAA2, PRKAB2, PRKAB1, PRKAG2, PRKAG3, PRKAG1) and CAMK4 by phosphorylation.
* PRKAA1 group activates the complex of TSC2 + TSC1 by phosphorylation.
* PRKAA1 group activates NAD+.
* PRKAA1 group inhibits MTOR/RPTOR/AKT1S1.
* PRKAA1 group activates FOXO1/FOXO3.
* NAD+ activates SIRT1.
* SIRT1 activates PPARGC1A and FOXO1/FOXO3.
* SIRT1 inhibits BAX, TP53, NFKB1/RELA and PPARG.
* CAMK4 indirectly induces expression of PPARGC1A.
* Metformin indirectly activates PRKAA1 group.
* Metformin indirectly inhibits MTOR/RPTOR/AKT1S1.
* AMP indirectly activates STK11.
* STK11 activates PRKAA1 group by phosphorylation.
* TP53 induces expression of SESN3/SESN1/SESN2.
* SESN3/SESN1/SESN2 activates PRKAA1 group.
* Resveratrol indirectly activates SIRT1.

[Genes]
* PIK3CB (105469947): phosphatidylinositol 4,5-bisphosphate 3-kinase catalytic subunit beta isoform isoform X1 [K00922; EC 2.7.1.153]
* PIK3CD (105478978): phosphatidylinositol 4,5-bisphosphate 3-kinase catalytic subunit delta isoform isoform X1 [K00922; EC 2.7.1.153]
* PIK3CA (105489973): phosphatidylinositol 4,5-bisphosphate 3-kinase catalytic subunit alpha isoform [K00922; EC 2.7.1.153]
* BAX (105478665): apoptosis regulator BAX isoform X1 [K02159]
* NFKB1 (105486337): nuclear factor NF-kappa-B p105 subunit isoform X3 [K02580]
* PIK3R1 (105475205): phosphatidylinositol 3-kinase regulatory subunit alpha isoform X1 [K02649]
* PIK3R2 (105488082): LOW QUALITY PROTEIN: phosphatidylinositol 3-kinase regulatory subunit beta [K02649]
* PIK3R3 (105494953): LOW QUALITY PROTEIN: phosphatidylinositol 3-kinase regulatory subunit gamma [K02649]
* HRAS (105494134): GTPase HRas isoform X1 [K02833]
* EIF4E2 (105473911): eukaryotic translation initiation factor 4E type 2 isoform X1 [K03259]
* EIF4E1B (105480946): eukaryotic translation initiation factor 4E type 1B [K03259]
* EIF4E (105486387): eukaryotic translation initiation factor 4E isoform X1 [K03259]
* CAT (105471546): catalase [K03781; EC 1.11.1.6]
* PRKACB (105482741): cAMP-dependent protein kinase catalytic subunit beta isoform X1 [K04345; EC 2.7.11.11]
* PRKACG (105491778): cAMP-dependent protein kinase catalytic subunit gamma [K04345; EC 2.7.11.11]
* PRKACA (105498103): cAMP-dependent protein kinase catalytic subunit alpha isoform X1 [K04345; EC 2.7.11.11]
* ATF4 (105464416): cyclic AMP-dependent transcription factor ATF-4 [K04374]
* ATF2 (105483203): cyclic AMP-dependent transcription factor ATF-2 isoform X1 [K04450]
* TP53 (105473688): cellular tumor antigen p53 [K04451]
* AKT3 (105474669): RAC-gamma serine/threonine-protein kinase isoform X1 [K04456; EC 2.7.11.1]
* AKT1 (105489842): RAC-alpha serine/threonine-protein kinase [K04456; EC 2.7.11.1]
* AKT2 (105495343): RAC-beta serine/threonine-protein kinase isoform X1 [K04456; EC 2.7.11.1]
* INS (105469786): insulin isoform X1 [K04526]
* INSR (105487005): LOW QUALITY PROTEIN: insulin receptor [K04527; EC 2.7.10.1]
* SOD2 (105492026): superoxide dismutase [Mn], mitochondrial [K04564; EC 1.15.1.1]
* RPS6KB2 (105469679): ribosomal protein S6 kinase beta-2 isoform X1 [K04688; EC 2.7.11.1]
* RPS6KB1 (105476846): ribosomal protein S6 kinase beta-1 isoform X1 [K04688; EC 2.7.11.1]
* RELA (105469585): transcription factor p65 isoform X1 [K04735]
* IGF1R (105479398): insulin-like growth factor 1 receptor isoform X1 [K05087; EC 2.7.10.1]
* IGF1 (105493817): insulin-like growth factor I isoform X3 [K05459]
* CAMK4 (105471123): calcium/calmodulin-dependent protein kinase type IV isoform X1 [K05869; EC 2.7.11.17]
* CREB1 (105468005): cyclic AMP-responsive element-binding protein 1 isoform X1 [K05870]
* IRS2 (105485304): insulin receptor substrate 2 [K07187]
* PRKAA1 (105487437): 5'-AMP-activated protein kinase catalytic subunit alpha-1 isoform X1 [K07198; EC 2.7.11.31]
* PRKAA2 (105495129): 5'-AMP-activated protein kinase catalytic subunit alpha-2 [K07198; EC 2.7.11.31]
* PRKAB2 (105479021): 5'-AMP-activated protein kinase subunit beta-2 [K07199]
* PRKAB1 (105494900): 5'-AMP-activated protein kinase subunit beta-1 isoform X1 [K07199]
* PRKAG2 (105474924): 5'-AMP-activated protein kinase subunit gamma-2 isoform X1 [K07200]
* PRKAG3 (105481231): 5'-AMP-activated protein kinase subunit gamma-3 isoform X1 [K07200]
* PRKAG1 (105492889): 5'-AMP-activated protein kinase subunit gamma-1 isoform X1 [K07200]
* FOXO1 (105491751): forkhead box protein O1 [K07201]
* PPARGC1A (105487840): peroxisome proliferator-activated receptor gamma coactivator 1-alpha isoform X1 [K07202]
* MTOR (105473151): LOW QUALITY PROTEIN: serine/threonine-protein kinase mTOR [K07203; EC 2.7.11.1]
* RPTOR (105469284): regulatory-associated protein of mTOR isoform X1 [K07204]
* EIF4EBP1 (105476575): eukaryotic translation initiation factor 4E-binding protein 1 [K07205]
* TSC1 (105464069): LOW QUALITY PROTEIN: hamartin [K07206]
* TSC2 (105485816): tuberin isoform X13 [K07207]
* RHEB (105474923): GTP-binding protein Rheb [K07208]
* ADIPOQ (105470896): adiponectin isoform X1 [K07296]
* ADIPOR2 (105484107): adiponectin receptor [K07297]
* ADIPOR1 (105484958): adiponectin receptor [K07297]
* STK11 (105486273): serine/threonine-protein kinase STK11 isoform X1 [K07298; EC 2.7.11.1]
* CAMKK2 (105495499): LOW QUALITY PROTEIN: calcium/calmodulin-dependent protein kinase kinase 2 [K07359; EC 2.7.11.17]
* KRAS (105492133): GTPase KRas isoform X1 [K07827]
* NRAS (105479146): GTPase NRas [K07828]
* ADCY1 (105494232): adenylate cyclase type 1 [K08041; EC 4.6.1.1]
* ADCY2 (105489474): adenylate cyclase type 2 [K08042; EC 4.6.1.1]
* ADCY3 (105479810): adenylate cyclase type 3 isoform X1 [K08043; EC 4.6.1.1]
* ADCY4 (105477872): adenylate cyclase type 4 isoform X1 [K08044; EC 4.6.1.1]
* ADCY5 (105470270): adenylate cyclase type 5 [K08045; EC 4.6.1.1]
* ADCY6 (105492900): adenylate cyclase type 6 [K08046; EC 4.6.1.1]
* ADCY7 (105492251): adenylate cyclase type 7 [K08047; EC 4.6.1.1]
* ADCY8 (105492815): adenylate cyclase type 8 isoform X1 [K08048; EC 4.6.1.1]
* ADCY9 (105467851): adenylate cyclase type 9 isoform X1 [K08049; EC 4.6.1.1]
* ATG13 (105471665): autophagy-related protein 13 isoform X1 [K08331]
* ATG5 (105478775): autophagy protein 5 isoform X1 [K08339]
* PPARG (105477726): peroxisome proliferator-activated receptor gamma [K08530]
* APPL1 (105482612): DCC-interacting protein 13 alpha [K08733]
* CREB5 (105475779): cyclic AMP-responsive element-binding protein 5 isoform X1 [K09047]
* CREB3L2 (105471318): cyclic AMP-responsive element-binding protein 3-like protein 2 isoform X1 [K09048]
* CREB3L1 (105471659): cyclic AMP-responsive element-binding protein 3-like protein 1 isoform X3 [K09048]
* CREB3 (105485736): cyclic AMP-responsive element-binding protein 3 [K09048]
* CREB3L3 (105487183): cyclic AMP-responsive element-binding protein 3-like protein 3 [K09048]
* CREB3L4 (105497957): cyclic AMP-responsive element-binding protein 3-like protein 4 isoform X1 [K09048]
* ATF6B (105497591): cyclic AMP-dependent transcription factor ATF-6 beta isoform X1 [K09049]
* FOXO3 (105492041): forkhead box protein O3 [K09408]
* SESN3 (105484317): sestrin 1/3 [K10141]
* SESN1 (105492043): sestrin 1/3 [K10141]
* SIRT1 (105466131): NAD-dependent protein deacetylase sirtuin-1 isoform X1 [K11411; EC 2.3.1.286]
* EHMT1 (105472004): histone-lysine N-methyltransferase EHMT1 isoform X1 [K11420; EC 2.1.1.355]
* EHMT2 (105497604): histone-lysine N-methyltransferase EHMT2 isoform X1 [K11420; EC 2.1.1.355]
* KL (105486003): klotho [K14756; EC 3.2.1.31]
* IRS1 (105473988): insulin receptor substrate 1 [K16172]
* AKT1S1 (105497176): proline-rich AKT1 substrate 1 isoform X1 [K16184]
* IRS4 (105490457): insulin receptor substrate 4 [K17446]
* RB1CC1 (105463388): RB1-inducible coiled-coil protein 1 isoform X1 [K17589]
* ATG101 (105474328): autophagy-related protein 101 [K19730]
* SESN2 (105494561): sestrin-2 isoform X1 [K20394]
* ULK1 (105490544): serine/threonine-protein kinase ULK1 [K21357; EC 2.7.11.1]
